# Photosynthesis > photophosphorylation > chlororespiration > NADH dehydrogenase-like (NDH) complex > assembly and maintenance > Cpn60 chaperonin heterodimer

Organism: Zoysia japonica ssp. nagirizaki
Source: MapMan bin assignment (PLAZA 5.0)

Photosynthesis > photophosphorylation > chlororespiration > NADH dehydrogenase-like (NDH) complex > assembly and maintenance > Cpn60 chaperonin heterodimer > subunit beta (1):
- Zjn_sc00058.1.g01810.1.cf.mkhc

Identifier: 1.1.8.1.6.2
Parent bin: Photosynthesis > photophosphorylation > chlororespiration > NADH dehydrogenase-like (NDH) complex > assembly and maintenance
Child terms with annotated genes: Photosynthesis > photophosphorylation > chlororespiration > NADH dehydrogenase-like (NDH) complex > assembly and maintenance > Cpn60 chaperonin heterodimer > subunit beta (1)
